One subsystem of EMBL GEMs Bifidobacterium aesculapii DSM 26737, a genome-scale metabolic model of Bifidobacterium aesculapii DSM 26737: 4 reactions.
The model file names no subsystems; reactions are grouped by the subsystem or pathway that their identifiers have in BiGG, VMH, KEGG or MetaCyc, so a group may be only a fragment of its pathway.

- Undecaprenyl phosphate + UDPgalactose -> UMP + Undecaprenyl-diphosphate-galactose in the cytosol. Galactosyltransferase LPS O antigen biosynthesis, no gene assigned.
- DTDP-L-rhamnose + Undecaprenyl-diphosphate-galactose -> DTDP + H+ + Undecaprenyl-diphosphate-galactose-rhamnose in the cytosol. Rhamnosyl transferase LPS O antigen biosynthesis, no gene assigned.
- GDP-D-mannose + Undecaprenyl-diphosphate-galactose-rhamnose -> GDP + H+ + Undecaprenyl-diphosphate-galactose-rhamnose-mannose in the cytosol. Mannosyl transferase LPS O antigen biosynthesis, no gene assigned.
- Undecaprenyl-diphosphate-galactose-rhamnose-mannose + CDP-abequose -> CDP + H+ + Undecaprenyl diphosphate galactose-rhamnose-mannose-abequose in the cytosol. Abequosyl transferase LPS O antigen biosynthesis, no gene assigned.

Subsystem: Lipopolysaccharide Biosynthesis / Recycling